One subsystem of EMBL GEMs Ruminococcaceae bacterium KHP2, a genome-scale metabolic model of Ruminococcaceae bacterium KHP2: 22 reactions and 16 genes.
The model file names no subsystems; reactions are grouped by the subsystem or pathway that their identifiers have in BiGG, VMH, KEGG or MetaCyc, so a group may be only a fragment of its pathway.

- 4-Aminobutanoate + 2-Oxoglutarate => L-Glutamate + Succinic semialdehyde in the cytosol. 4-aminobutyrate transaminase (EC 2.6.1.19), encoded by WP_084329136.1.
- Acetyl-CoA + L-Glutamate => N-Acetyl-L-glutamate + CoA + H+ in the cytosol. N-acetylglutamate synthase (EC 2.3.1.1), encoded by WP_084328883.1 or WP_084329093.1.
- N-Acetyl-L-glutamate + ATP => N-Acetyl-L-glutamyl 5-phosphate + ADP in the cytosol. Acetylglutamate kinase (EC 2.7.2.8), encoded by WP_084329234.1.
- N-Acetyl-L-glutamate 5-semialdehyde + NADP+ + Phosphate <=> N-Acetyl-L-glutamyl 5-phosphate + H+ + NADPH in the cytosol. N-acetyl-g-glutamyl-phosphate reductase (EC 1.2.1.38), encoded by WP_084329137.1.
- N2-Acetyl-L-ornithine + 2-Oxoglutarate <=> N-Acetyl-L-glutamate 5-semialdehyde + L-Glutamate in the cytosol. Acetylornithine transaminase (EC 2.6.1.11), encoded by WP_084329136.1.
- ATP + L-Glutamate => ADP + L-Glutamate 5-phosphate in the cytosol. Glutamate 5-kinase (EC 2.7.2.11), encoded by WP_037274116.1.
- L-Glutamate 5-phosphate + H+ + NADPH => L-Glutamate 5-semialdehyde + NADP+ + Phosphate in the cytosol. Glutamate-5-semialdehyde dehydrogenase (EC 1.2.1.41), encoded by WP_051601920.1.
- L-Glutamate 5-semialdehyde => 1-Pyrroline-5-carboxylate + H+ + H2O in the cytosol. L-glutamate 5-semialdehyde dehydratase (spontaneous), spontaneous (no gene).
- 1-Pyrroline-5-carboxylate + 2 H+ + NADPH => NADP+ + L-Proline in the cytosol. Pyrroline-5-carboxylate reductase (EC 1.5.1.2), encoded by WP_081799627.1 or WP_084329945.1.
- L-Glutamate 5-phosphate + H+ + NADH => L-Glutamate 5-semialdehyde + NAD+ + Phosphate in the cytosol. Glutamate 5 semialdehyde dehydrogenase (EC 1.2.1.41), encoded by WP_051601920.1.
- N2-Acetyl-L-ornithine + H2O => Acetate + Ornithine in the cytosol. Acetylornithine deacetylase (EC 3.5.1.16), no gene assigned.
- Carbamoyl phosphate + Ornithine <=> L-Citrulline + H+ + Phosphate in the cytosol. Ornithine carbamoyltransferase (EC 2.1.3.3), encoded by WP_028511883.1.
- L-Aspartate + ATP + L-Citrulline => AMP + N(omega)-(L-Arginino)succinate + H+ + Diphosphate in the cytosol. Argininosuccinate synthase (EC 6.3.4.5), encoded by WP_084328781.1.
- N(omega)-(L-Arginino)succinate <=> L-Arginine + Fumarate in the cytosol. Argininosuccinate lyase (EC 4.3.2.1), encoded by WP_084328782.1.
- L-Arginine + H+ => Agmatine + CO2 in the cytosol. Arginine decarboxylase (EC 4.1.1.19), encoded by WP_084328603.1.
- Agmatine + H2O => Putrescine + Urea in the cytosol. Agmatinase (EC 3.5.3.11), no gene assigned.
- S-Adenosylmethioninamine + Putrescine => 5-Methylthioadenosine + H+ + Spermidine in the cytosol. Spermidine synthase (EC 2.5.1.16), encoded by WP_028512865.1.
- 5-Methylthioadenosine + H2O => 5-Methylthio-D-ribose + Adenine in the cytosol. Methylthioadenosine nucleosidase (EC 3.2.2.9), no gene assigned.
- H+ + Ornithine => CO2 + Putrescine in the cytosol. Ornithine Decarboxylase (EC 4.1.1.17), encoded by WP_084328603.1.
- 2-Oxoglutarate + Ornithine => L-Glutamate + L-Glutamate 5-semialdehyde in the cytosol. Ornithine transaminase (EC 2.6.1.13), encoded by WP_084329136.1.
- S-Adenosyl-L-methionine + H+ => S-Adenosylmethioninamine + CO2 in the cytosol. Adenosylmethionine decarboxylase (EC 4.1.1.50), no gene assigned.
- 2 ATP + L-Glutamine + H2O + Bicarbonate => 2 ADP + Carbamoyl phosphate + L-Glutamate + 2 H+ + Phosphate in the cytosol. Carbamoyl-phosphate synthase (glutamine-hydrolysing) (EC 6.3.5.5), encoded by WP_084329360.1 and WP_084329361.1.

Subsystem: Arginine and proline metabolism